2-deoxy-α-D-ribose 1-phosphate degradation

Organism: Rhodobacter sphaeroides 2.4.1
Source: GCF_000012905Cyc 28.1 (computationally predicted pathway/genome database)

Reactions in order:
1. 2-deoxy-α-D-ribose 1-phosphate => 2-deoxy-D-ribose 5-phosphate (EC 5.4.2.7; D-PPENTOMUT-RXN)
   enzyme: phosphopentomutase, encoded by deoB (RSP_1596)
2. 2-deoxy-D-ribose 5-phosphate => acetaldehyde + D-glyceraldehyde 3-phosphate (EC 4.1.2.4; DEOXYRIBOSE-P-ALD-RXN)
   enzyme: 2-deoxyribose-5-phosphate aldolase, encoded by RSP_3739
3. acetaldehyde + coenzyme A + NAD+ <=> acetyl-CoA + NADH + H+ (EC 1.2.1.10; ACETALD-DEHYDROG-RXN)
   no enzyme is linked to this step in the database

Genes (2): deoB, RSP_3739

Identifier: PWY-7180
Pathway class: Sugar Derivative Degradation
Part of: superpathway of pyrimidine deoxyribonucleosides degradation; superpathway of purine deoxyribonucleosides degradation
Linked pathways: 2-deoxy-α-D-ribose 1-phosphate -> pyrimidine deoxyribonucleosides degradation -> purine deoxyribonucleosides degradation I
Evidence: computational
